Organism: Oryza sativa ssp. indica
Source: MapMan bin assignment (PLAZA 5.0)

Genes assigned to this bin (1):
- OsR498G0101063500.01

MapMan bin: External stimuli response > symbiont > lipid biosynthesis > palmitoyl-ACP thioesterase (FatM)
Identifier: 26.10.3.1
Parent bin: External stimuli response > symbiont > lipid biosynthesis
